Organism: Utricularia gibba
Source: MapMan bin assignment (PLAZA 5.0)

Genes assigned to this bin (14):
unitig_8.g3196, unitig_749.g14270, unitig_746.g26638, unitig_22.g6518, unitig_749.g13228, unitig_748.g8365, unitig_8.g4104, unitig_27.g25174, unitig_26.g10302, unitig_8.g4943, unitig_699.g19531, unitig_699.g19472, unitig_736.g22351, unitig_62.g23728

MapMan bin: Protein homeostasis > ubiquitin-proteasome system > ubiquitin-fold protein conjugation > ubiquitin conjugation (ubiquitylation) > ubiquitin-ligase E3 activities > RING-domain E3 ligase activities > RING-v-class E3 ligase
Identifier: 19.2.2.1.4.3.4
Parent bin: Protein homeostasis > ubiquitin-proteasome system > ubiquitin-fold protein conjugation > ubiquitin conjugation (ubiquitylation) > ubiquitin-ligase E3 activities > RING-domain E3 ligase activities
